Corynebacterium-Pseudopelargi (paromita98/RECONSTRUCTION-OF-GENOME-SCALE-METABOLIC-MODEL): 4-nitrophenol degradation I
Organism: Corynebacterium pseudopelargi
4 reactions and 6 genes.

- H2O + NAD + 4-Hydroxymuconic semialdehyde => 2 H+ + NADH + Maleylacetate in the cytosol. 4-Hydroxymuconic-semialdehyde:NAD+ oxidoreductase (EC 1.2.1.61), encoded by NZ_CP033898_1_149872_148388 or NZ_CP033898_1_1668525_1667101 or NZ_CP033898_1_1733882_1732407 or NZ_CP033898_1_1740723_1742174 or NZ_CP033898_1_743720_742254.
- H+ + NADH + Maleylacetate => NAD + 3-Oxoadipate in the cytosol. 3-oxoadipate:NAD+ oxidoreductase (EC 1.3.1.32), encoded by NZ_CP033898_1_149872_148388 or NZ_CP033898_1_1668525_1667101 or NZ_CP033898_1_1733882_1732407 or NZ_CP033898_1_1740717_1742171 or NZ_CP033898_1_743720_742254.
- H+ + NADPH + Maleylacetate => NADP + 3-Oxoadipate in the cytosol. 3-oxoadipate:NADP+ oxidoreductase (EC 1.3.1.32), encoded by NZ_CP033898_1_149872_148388 or NZ_CP033898_1_1668525_1667101 or NZ_CP033898_1_1733882_1732407 or NZ_CP033898_1_1740717_1742171 or NZ_CP033898_1_743720_742254.
- H+ + NADH + 5-Methylmaleylacetate => NAD + 2-Methyl-3-oxoadipate in the cytosol. maleylacetate reductase (EC 1.3.1.32), encoded by NZ_CP033898_1_149872_148388 or NZ_CP033898_1_1668525_1667101 or NZ_CP033898_1_1733882_1732407 or NZ_CP033898_1_1740717_1742171 or NZ_CP033898_1_743720_742254.

Genes: NZ_CP033898_1_149872_148388, NZ_CP033898_1_1668525_1667101, NZ_CP033898_1_1733882_1732407, NZ_CP033898_1_1740717_1742171, NZ_CP033898_1_743720_742254, NZ_CP033898_1_1740723_1742174